# Vesicle trafficking > post-Golgi trafficking > target membrane fusion > membrane fusion complexes > Qc-type SNARE components > SYP5-group component

Organism: Vaccinium macrocarpon
Source: MapMan bin assignment (PLAZA 5.0)

Genes assigned to this bin (2):
- vmacro09685
- vmacro22995

Identifier: 22.3.5.1.4.1
Parent bin: Vesicle trafficking > post-Golgi trafficking > target membrane fusion > membrane fusion complexes > Qc-type SNARE components
